# Zpz_sc00079.1.g00330.1.sm.mkhc targets (part 5 of 6)

Organism: Zoysia pacifica
Source: PlantRegMap
Method: promoter motif matches that lie in conserved elements or pass the FunTFBS conservation filter

Targets with a motif in a conserved element, continued:
Zpz_sc01443.1.g00120.1.sm.mk, Zpz_sc01443.1.g00130.1.sm.mk, Zpz_sc01443.1.g00140.1.sm.mkhc, Zpz_sc01446.1.g00060.1.am.mk, Zpz_sc01447.1.g00050.1.sm.mkhc, Zpz_sc01449.1.g00050.1.sm.mk, Zpz_sc01451.1.g00020.1.sm.mk, Zpz_sc01452.1.g00040.1.am.mk, Zpz_sc01453.1.g00040.1.sm.mkhc, Zpz_sc01453.1.g00070.1.am.mk, Zpz_sc01453.1.g00080.1.am.mk, Zpz_sc01454.1.g00190.1.sm.mk, Zpz_sc01454.1.g00260.1.sm.mk, Zpz_sc01455.1.g00040.1.sm.mk, Zpz_sc01455.1.g00090.1.am.mk, Zpz_sc01455.1.g00100.1.am.mk, Zpz_sc01455.1.g00170.1.sm.mkhc, Zpz_sc01457.1.g00070.1.am.mk, Zpz_sc01457.1.g00110.1.am.mk, Zpz_sc01458.1.g00140.1.am.mkhc, Zpz_sc01459.1.g00010.1.sm.mkhc, Zpz_sc01460.1.g00090.1.am.mkhc, Zpz_sc01463.1.g00160.1.am.mk, Zpz_sc01464.1.g00060.1.sm.mkhc, Zpz_sc01466.1.g00090.1.am.mk,
Zpz_sc01466.1.g00120.1.sm.mk, Zpz_sc01467.1.g00060.1.sm.mkhc, Zpz_sc01467.1.g00100.1.sm.mk, Zpz_sc01468.1.g00110.1.sm.mkhc, Zpz_sc01471.1.g00050.1.sm.mk, Zpz_sc01476.1.g00050.1.sm.mkhc, Zpz_sc01477.1.g00040.1.sm.mkhc, Zpz_sc01478.1.g00220.1.am.mk, Zpz_sc01479.1.g00090.1.am.mk, Zpz_sc01479.1.g00100.1.am.mk, Zpz_sc01479.1.g00130.1.sm.mk, Zpz_sc01479.1.g00180.1.sm.mkhc, Zpz_sc01482.1.g00020.1.sm.mkhc, Zpz_sc01482.1.g00080.1.sm.mkhc, Zpz_sc01482.1.g00090.1.sm.mk, Zpz_sc01482.1.g00200.1.sm.mkhc, Zpz_sc01483.1.g00090.1.am.mk, Zpz_sc01483.1.g00100.1.sm.mk, Zpz_sc01483.1.g00160.1.sm.mkhc, Zpz_sc01484.1.g00130.1.sm.mk, Zpz_sc01484.1.g00140.1.sm.mkhc, Zpz_sc01485.1.g00110.1.sm.mkhc, Zpz_sc01485.1.g00170.1.am.mk, Zpz_sc01486.1.g00010.1.sm.mkhc, Zpz_sc01489.1.g00200.1.am.mk,
Zpz_sc01491.1.g00090.1.am.mkhc, Zpz_sc01494.1.g00130.1.sm.mkhc, Zpz_sc01496.1.g00080.1.sm.mkhc, Zpz_sc01498.1.g00040.1.sm.mk, Zpz_sc01500.1.g00030.1.sm.mk, Zpz_sc01502.1.g00050.1.am.mkhc, Zpz_sc01502.1.g00060.1.sm.mk, Zpz_sc01502.1.g00200.1.am.mk, Zpz_sc01502.1.g00210.1.am.mk, Zpz_sc01503.1.g00010.1.am.mk, Zpz_sc01503.1.g00060.1.am.mk, Zpz_sc01503.1.g00070.1.sm.mk, Zpz_sc01506.1.g00080.1.sm.mkhc, Zpz_sc01507.1.g00040.1.sm.mkhc, Zpz_sc01508.1.g00020.1.es.mkhc, Zpz_sc01511.1.g00010.1.am.mk, Zpz_sc01511.1.g00030.1.am.mk, Zpz_sc01515.1.g00030.1.am.mk, Zpz_sc01515.1.g00100.1.sm.mkhc, Zpz_sc01516.1.g00090.1.sm.mkhc, Zpz_sc01517.1.g00030.1.sm.mkhc, Zpz_sc01517.1.g00040.1.sm.mk, Zpz_sc01521.1.g00060.1.sm.mkhc, Zpz_sc01521.1.g00070.1.sm.mkhc, Zpz_sc01521.1.g00080.1.sm.mkhc,
Zpz_sc01523.1.g00040.1.am.mk, Zpz_sc01524.1.g00050.1.am.mk, Zpz_sc01524.1.g00090.1.am.mk, Zpz_sc01525.1.g00100.1.sm.mkhc, Zpz_sc01525.1.g00150.1.sm.mkhc, Zpz_sc01525.1.g00160.1.sm.mk, Zpz_sc01525.1.g00170.1.sm.mkhc, Zpz_sc01526.1.g00010.1.am.mk, Zpz_sc01526.1.g00150.1.am.mk, Zpz_sc01527.1.g00070.1.sm.mkhc, Zpz_sc01527.1.g00110.1.sm.mkhc, Zpz_sc01527.1.g00160.1.sm.mkhc, Zpz_sc01528.1.g00070.1.am.mk, Zpz_sc01529.1.g00010.1.sm.mk, Zpz_sc01531.1.g00020.1.sm.mkhc, Zpz_sc01531.1.g00030.1.am.mk, Zpz_sc01533.1.g00070.1.am.mk, Zpz_sc01534.1.g00020.1.am.mk, Zpz_sc01534.1.g00080.1.sm.mkhc, Zpz_sc01535.1.g00080.1.sm.mkhc, Zpz_sc01536.1.g00010.1.sm.mk, Zpz_sc01536.1.g00040.1.am.mk, Zpz_sc01536.1.g00080.1.sm.mkhc, Zpz_sc01536.1.g00120.1.sm.mkhc, Zpz_sc01537.1.g00030.1.sm.mkhc,
Zpz_sc01539.1.g00040.1.sm.mkhc, Zpz_sc01540.1.g00090.1.sm.mkhc, Zpz_sc01543.1.g00040.1.am.mk, Zpz_sc01543.1.g00050.1.sm.mk, Zpz_sc01544.1.g00010.1.sm.mk, Zpz_sc01546.1.g00040.1.am.mkhc, Zpz_sc01547.1.g00030.1.am.mkhc, Zpz_sc01547.1.g00090.1.am.mk, Zpz_sc01547.1.g00110.1.am.mk, Zpz_sc01547.1.g00120.1.sm.mkhc, Zpz_sc01547.1.g00190.1.am.mk, Zpz_sc01548.1.g00050.1.sm.mkhc, Zpz_sc01551.1.g00060.1.sm.mk, Zpz_sc01551.1.g00100.1.am.mk, Zpz_sc01553.1.g00170.1.am.mk, Zpz_sc01553.1.g00180.1.am.mk, Zpz_sc01554.1.g00070.1.am.mkhc, Zpz_sc01555.1.g00070.1.sm.mkhc, Zpz_sc01555.1.g00100.1.sm.mk, Zpz_sc01556.1.g00120.1.sm.mkhc, Zpz_sc01556.1.g00130.1.sm.mkhc, Zpz_sc01556.1.g00180.1.am.mk, Zpz_sc01559.1.g00010.1.am.mk, Zpz_sc01559.1.g00020.1.sm.mk, Zpz_sc01559.1.g00080.1.am.mk,
Zpz_sc01559.1.g00150.1.sm.mkhc, Zpz_sc01559.1.g00160.1.sm.mk, Zpz_sc01559.1.g00210.1.sm.mkhc, Zpz_sc01559.1.g00240.1.am.mk, Zpz_sc01561.1.g00080.1.am.mk, Zpz_sc01562.1.g00070.1.am.mk, Zpz_sc01562.1.g00080.1.am.mk, Zpz_sc01565.1.g00100.1.sm.mk, Zpz_sc01567.1.g00060.1.sm.mk, Zpz_sc01569.1.g00030.1.am.mk, Zpz_sc01576.1.g00190.1.am.mk, Zpz_sc01578.1.g00010.1.sm.mk, Zpz_sc01579.1.g00080.1.sm.mkhc, Zpz_sc01579.1.g00090.1.sm.mkhc, Zpz_sc01583.1.g00020.1.am.mk, Zpz_sc01584.1.g00110.1.sm.mkhc, Zpz_sc01584.1.g00140.1.am.mk, Zpz_sc01594.1.g00110.1.sm.mkhc, Zpz_sc01597.1.g00030.1.sm.mk, Zpz_sc01602.1.g00010.1.sm.mk, Zpz_sc01602.1.g00090.1.sm.mkhc, Zpz_sc01602.1.g00150.1.es.mkhc, Zpz_sc01602.1.g00160.1.am.mk, Zpz_sc01603.1.g00020.1.sm.mkhc, Zpz_sc01603.1.g00060.1.sm.mkhc,
Zpz_sc01603.1.g00070.1.am.mk, Zpz_sc01603.1.g00080.1.am.mk, Zpz_sc01605.1.g00010.1.am.mk, Zpz_sc01605.1.g00030.1.sm.mk, Zpz_sc01605.1.g00150.1.am.mk, Zpz_sc01607.1.g00080.1.sm.mkhc, Zpz_sc01607.1.g00100.1.am.mk, Zpz_sc01607.1.g00140.1.sm.mkhc, Zpz_sc01608.1.g00070.1.es.mkhc, Zpz_sc01610.1.g00080.1.am.mk, Zpz_sc01610.1.g00100.1.sm.mk, Zpz_sc01610.1.g00140.1.am.mkhc, Zpz_sc01611.1.g00150.1.am.mk, Zpz_sc01618.1.g00190.1.sm.mkhc, Zpz_sc01619.1.g00060.1.sm.mk, Zpz_sc01619.1.g00080.1.sm.mkhc, Zpz_sc01623.1.g00020.1.sm.mk, Zpz_sc01623.1.g00070.1.sm.mkhc, Zpz_sc01623.1.g00100.1.sm.mkhc, Zpz_sc01624.1.g00030.1.es.mkhc, Zpz_sc01627.1.g00170.1.am.mk, Zpz_sc01627.1.g00180.1.am.mk, Zpz_sc01630.1.g00090.1.sm.mkhc, Zpz_sc01633.1.g00120.1.am.mk, Zpz_sc01635.1.g00030.1.sm.mk,
Zpz_sc01642.1.g00040.1.sm.mkhc, Zpz_sc01647.1.g00030.1.sm.mkhc, Zpz_sc01647.1.g00040.1.sm.mkhc, Zpz_sc01648.1.g00070.1.sm.mk, Zpz_sc01655.1.g00100.1.am.mk, Zpz_sc01656.1.g00040.1.sm.mkhc, Zpz_sc01657.1.g00100.1.sm.mk, Zpz_sc01657.1.g00190.1.am.mk, Zpz_sc01662.1.g00100.1.sm.mk, Zpz_sc01662.1.g00120.1.sm.mkhc, Zpz_sc01662.1.g00140.1.am.mk, Zpz_sc01662.1.g00150.1.sm.mkhc, Zpz_sc01662.1.g00160.1.sm.mk, Zpz_sc01662.1.g00210.1.am.mk, Zpz_sc01668.1.g00010.1.am.mk, Zpz_sc01668.1.g00130.1.sm.mk, Zpz_sc01668.1.g00210.1.am.mk, Zpz_sc01671.1.g00030.1.sm.mk, Zpz_sc01671.1.g00100.1.sm.mkhc, Zpz_sc01674.1.g00020.1.am.mk, Zpz_sc01675.1.g00010.1.am.mk, Zpz_sc01676.1.g00100.1.sm.mkhc, Zpz_sc01676.1.g00120.1.sm.mkhc, Zpz_sc01678.1.g00060.1.am.mk, Zpz_sc01678.1.g00100.1.sm.mk,
Zpz_sc01680.1.g00060.1.am.mk, Zpz_sc01680.1.g00070.1.am.mk, Zpz_sc01680.1.g00190.1.am.mk, Zpz_sc01681.1.g00020.1.sm.mkhc, Zpz_sc01681.1.g00050.1.sm.mk, Zpz_sc01682.1.g00080.1.sm.mk, Zpz_sc01682.1.g00090.1.am.mk, Zpz_sc01683.1.g00170.1.es.mkhc, Zpz_sc01684.1.g00070.1.sm.mkhc, Zpz_sc01685.1.g00080.1.sm.mkhc, Zpz_sc01686.1.g00030.1.am.mkhc, Zpz_sc01687.1.g00150.1.sm.mkhc, Zpz_sc01689.1.g00090.1.sm.mkhc, Zpz_sc01689.1.g00140.1.am.mkhc, Zpz_sc01689.1.g00150.1.sm.mkhc, Zpz_sc01689.1.g00190.1.am.mk, Zpz_sc01694.1.g00020.1.sm.mkhc, Zpz_sc01694.1.g00060.1.sm.mkhc, Zpz_sc01694.1.g00160.1.sm.mk, Zpz_sc01696.1.g00210.1.sm.mkhc, Zpz_sc01697.1.g00070.1.am.mkhc, Zpz_sc01697.1.g00180.1.sm.mkhc, Zpz_sc01698.1.g00090.1.sm.mk, Zpz_sc01699.1.g00110.1.sm.mkhc, Zpz_sc01699.1.g00180.1.am.mk,
Zpz_sc01699.1.g00190.1.am.mk, Zpz_sc01700.1.g00070.1.sm.mk, Zpz_sc01700.1.g00080.1.am.mk, Zpz_sc01701.1.g00060.1.sm.mkhc, Zpz_sc01703.1.g00110.1.am.mk, Zpz_sc01703.1.g00120.1.sm.mk, Zpz_sc01703.1.g00130.1.sm.mk, Zpz_sc01705.1.g00030.1.sm.mk, Zpz_sc01705.1.g00050.1.sm.mk, Zpz_sc01706.1.g00150.1.sm.mk, Zpz_sc01707.1.g00130.1.am.mk, Zpz_sc01708.1.g00010.1.sm.mk, Zpz_sc01708.1.g00030.1.am.mk, Zpz_sc01708.1.g00040.1.am.mk, Zpz_sc01708.1.g00070.1.sm.mkhc, Zpz_sc01709.1.g00040.1.am.mk, Zpz_sc01710.1.g00040.1.sm.mk, Zpz_sc01710.1.g00050.1.sm.mk, Zpz_sc01710.1.g00080.1.am.mk, Zpz_sc01710.1.g00100.1.am.mk, Zpz_sc01711.1.g00010.1.sm.mkhc, Zpz_sc01711.1.g00060.1.sm.mkhc, Zpz_sc01711.1.g00070.1.sm.mk, Zpz_sc01711.1.g00090.1.am.mk, Zpz_sc01712.1.g00080.1.sm.mkhc,
Zpz_sc01713.1.g00020.1.am.mkhc, Zpz_sc01713.1.g00070.1.sm.mk, Zpz_sc01713.1.g00090.1.am.mk, Zpz_sc01713.1.g00100.1.am.mk, Zpz_sc01713.1.g00110.1.am.mk, Zpz_sc01714.1.g00030.1.sm.mk, Zpz_sc01714.1.g00110.1.sm.mkhc, Zpz_sc01714.1.g00120.1.am.mk, Zpz_sc01715.1.g00030.1.sm.mkhc, Zpz_sc01717.1.g00030.1.sm.mkhc, Zpz_sc01717.1.g00060.1.am.mk, Zpz_sc01717.1.g00080.1.sm.mkhc, Zpz_sc01718.1.g00040.1.sm.mkhc, Zpz_sc01719.1.g00150.1.sm.mk, Zpz_sc01720.1.g00020.1.am.mkhc, Zpz_sc01720.1.g00050.1.sm.mk, Zpz_sc01720.1.g00140.1.sm.mkhc, Zpz_sc01721.1.g00140.1.sm.mkhc, Zpz_sc01721.1.g00150.1.am.mk, Zpz_sc01722.1.g00010.1.am.mkhc, Zpz_sc01722.1.g00040.1.sm.mkhc, Zpz_sc01722.1.g00050.1.am.mkhc, Zpz_sc01723.1.g00080.1.sm.mkhc, Zpz_sc01723.1.g00120.1.sm.mk, Zpz_sc01724.1.g00080.1.sm.mkhc,
Zpz_sc01725.1.g00030.1.am.mk, Zpz_sc01727.1.g00060.1.am.mk, Zpz_sc01727.1.g00090.1.am.mk, Zpz_sc01728.1.g00040.1.am.mk, Zpz_sc01729.1.g00040.1.sm.mkhc, Zpz_sc01729.1.g00060.1.sm.mk, Zpz_sc01729.1.g00120.1.sm.mk, Zpz_sc01729.1.g00150.1.sm.mkhc, Zpz_sc01730.1.g00070.1.am.mk, Zpz_sc01730.1.g00100.1.sm.mk, Zpz_sc01732.1.g00070.1.am.mk, Zpz_sc01733.1.g00020.1.sm.mkhc, Zpz_sc01733.1.g00120.1.sm.mkhc, Zpz_sc01733.1.g00190.1.sm.mkhc, Zpz_sc01738.1.g00040.1.sm.mkhc, Zpz_sc01740.1.g00040.1.sm.mk, Zpz_sc01740.1.g00050.1.sm.mk, Zpz_sc01740.1.g00110.1.sm.mk, Zpz_sc01742.1.g00050.1.sm.mk, Zpz_sc01742.1.g00160.1.am.mk, Zpz_sc01742.1.g00170.1.sm.mk, Zpz_sc01745.1.g00160.1.sm.mkhc, Zpz_sc01746.1.g00050.1.am.mk, Zpz_sc01746.1.g00060.1.am.mk, Zpz_sc01746.1.g00080.1.sm.mk,
Zpz_sc01750.1.g00090.1.am.mk, Zpz_sc01751.1.g00010.1.sm.mkhc, Zpz_sc01753.1.g00050.1.sm.mkhc, Zpz_sc01762.1.g00020.1.am.mk, Zpz_sc01762.1.g00110.1.sm.mk, Zpz_sc01770.1.g00020.1.sm.mk, Zpz_sc01770.1.g00070.1.am.mk, Zpz_sc01770.1.g00100.1.sm.mk, Zpz_sc01770.1.g00110.1.sm.mkhc, Zpz_sc01771.1.g00040.1.sm.mk, Zpz_sc01771.1.g00050.1.sm.mkhc, Zpz_sc01771.1.g00110.1.sm.mkhc, Zpz_sc01775.1.g00080.1.am.mkhc, Zpz_sc01782.1.g00050.1.sm.mk, Zpz_sc01783.1.g00080.1.sm.mkhc, Zpz_sc01784.1.g00090.1.sm.mkhc, Zpz_sc01785.1.g00120.1.sm.mkhc, Zpz_sc01785.1.g00130.1.sm.mkhc, Zpz_sc01789.1.g00060.1.sm.mkhc, Zpz_sc01789.1.g00100.1.sm.mkhc, Zpz_sc01789.1.g00120.1.sm.mk, Zpz_sc01790.1.g00030.1.am.mk, Zpz_sc01790.1.g00040.1.am.mk, Zpz_sc01793.1.g00170.1.am.mkhc, Zpz_sc01793.1.g00180.1.am.mk,
Zpz_sc01795.1.g00020.1.sm.mk, Zpz_sc01795.1.g00050.1.am.mk, Zpz_sc01801.1.g00040.1.sm.mkhc, Zpz_sc01801.1.g00090.1.am.mkhc, Zpz_sc01802.1.g00070.1.am.mkhc, Zpz_sc01803.1.g00090.1.am.mk, Zpz_sc01803.1.g00150.1.sm.mk, Zpz_sc01805.1.g00040.1.sm.mk, Zpz_sc01807.1.g00030.1.am.mk, Zpz_sc01807.1.g00150.1.sm.mkhc, Zpz_sc01808.1.g00070.1.sm.mkhc, Zpz_sc01808.1.g00140.1.am.mkhc, Zpz_sc01808.1.g00160.1.sm.mkhc, Zpz_sc01811.1.g00110.1.sm.mk, Zpz_sc01812.1.g00060.1.am.mkhc, Zpz_sc01815.1.g00040.1.am.mk, Zpz_sc01815.1.g00190.1.am.mk, Zpz_sc01821.1.g00030.1.sm.mkhc, Zpz_sc01822.1.g00080.1.sm.mkhc, Zpz_sc01823.1.g00040.1.sm.mkhc, Zpz_sc01824.1.g00110.1.sm.mk, Zpz_sc01825.1.g00080.1.sm.mk, Zpz_sc01825.1.g00090.1.sm.mkhc, Zpz_sc01826.1.g00060.1.sm.mkhc, Zpz_sc01827.1.g00060.1.am.mkhc,
Zpz_sc01827.1.g00090.1.sm.mkhc, Zpz_sc01827.1.g00120.1.sm.mk, Zpz_sc01828.1.g00060.1.sm.mkhc, Zpz_sc01828.1.g00080.1.am.mk, Zpz_sc01828.1.g00100.1.sm.mk, Zpz_sc01829.1.g00060.1.sm.mk, Zpz_sc01829.1.g00070.1.sm.mkhc, Zpz_sc01833.1.g00030.1.am.mk, Zpz_sc01840.1.g00040.1.sm.mkhc, Zpz_sc01841.1.g00060.1.sm.mkhc, Zpz_sc01841.1.g00120.1.am.mkhc, Zpz_sc01842.1.g00050.1.sm.mk, Zpz_sc01843.1.g00080.1.am.mk, Zpz_sc01844.1.g00020.1.am.mk, Zpz_sc01844.1.g00030.1.am.mk, Zpz_sc01844.1.g00050.1.am.mk, Zpz_sc01845.1.g00050.1.am.mk, Zpz_sc01846.1.g00150.1.am.mkhc, Zpz_sc01846.1.g00160.1.am.mk, Zpz_sc01849.1.g00020.1.am.mk, Zpz_sc01852.1.g00050.1.am.mkhc, Zpz_sc01852.1.g00060.1.sm.mk, Zpz_sc01852.1.g00070.1.am.mk, Zpz_sc01852.1.g00080.1.sm.mkhc, Zpz_sc01856.1.g00040.1.sm.mkhc,
Zpz_sc01857.1.g00080.1.sm.mk, Zpz_sc01859.1.g00050.1.sm.mkhc, Zpz_sc01859.1.g00080.1.sm.mk, Zpz_sc01860.1.g00020.1.sm.mkhc, Zpz_sc01860.1.g00090.1.es.mkhc, Zpz_sc01860.1.g00130.1.am.mk, Zpz_sc01862.1.g00030.1.sm.mk, Zpz_sc01862.1.g00070.1.sm.mkhc, Zpz_sc01862.1.g00170.1.am.mkhc, Zpz_sc01866.1.g00130.1.sm.mkhc, Zpz_sc01870.1.g00050.1.am.mk, Zpz_sc01871.1.g00060.1.am.mk, Zpz_sc01871.1.g00070.1.sm.mkhc, Zpz_sc01871.1.g00110.1.sm.mkhc, Zpz_sc01871.1.g00120.1.sm.mkhc, Zpz_sc01872.1.g00120.1.am.mkhc, Zpz_sc01873.1.g00030.1.sm.mk, Zpz_sc01874.1.g00050.1.am.mk, Zpz_sc01879.1.g00130.1.sm.mk, Zpz_sc01879.1.g00150.1.sm.mk, Zpz_sc01879.1.g00180.1.sm.mkhc, Zpz_sc01879.1.g00190.1.sm.mkhc, Zpz_sc01882.1.g00050.1.am.mkhc, Zpz_sc01882.1.g00090.1.am.mkhc, Zpz_sc01882.1.g00100.1.sm.mkhc,
Zpz_sc01882.1.g00110.1.sm.mkhc, Zpz_sc01884.1.g00160.1.am.mk, Zpz_sc01885.1.g00040.1.sm.mkhc, Zpz_sc01885.1.g00050.1.sm.mkhc, Zpz_sc01885.1.g00140.1.sm.mkhc, Zpz_sc01893.1.g00140.1.am.mk, Zpz_sc01893.1.g00170.1.sm.mk, Zpz_sc01894.1.g00020.1.sm.mk, Zpz_sc01894.1.g00030.1.sm.mk, Zpz_sc01894.1.g00170.1.sm.mkhc, Zpz_sc01897.1.g00050.1.sm.mk, Zpz_sc01900.1.g00060.1.am.mkhc, Zpz_sc01900.1.g00130.1.sm.mk, Zpz_sc01900.1.g00150.1.sm.mk, Zpz_sc01901.1.g00090.1.am.mk, Zpz_sc01901.1.g00110.1.sm.mkhc, Zpz_sc01902.1.g00010.1.am.mk, Zpz_sc01902.1.g00050.1.sm.mkhc, Zpz_sc01906.1.g00070.1.am.mk, Zpz_sc01907.1.g00010.1.sm.mkhc, Zpz_sc01913.1.g00110.1.sm.mkhc, Zpz_sc01913.1.g00120.1.am.mk, Zpz_sc01914.1.g00030.1.sm.mkhc, Zpz_sc01915.1.g00010.1.sm.mkhc, Zpz_sc01916.1.g00100.1.sm.mkhc,
Zpz_sc01916.1.g00110.1.sm.mk, Zpz_sc01918.1.g00030.1.sm.mkhc, Zpz_sc01919.1.g00070.1.sm.mkhc, Zpz_sc01919.1.g00090.1.am.mk, Zpz_sc01919.1.g00180.1.sm.mk, Zpz_sc01920.1.g00010.1.am.mk, Zpz_sc01921.1.g00080.1.sm.mkhc, Zpz_sc01922.1.g00020.1.sm.mk, Zpz_sc01925.1.g00080.1.sm.mkhc, Zpz_sc01928.1.g00010.1.sm.mk, Zpz_sc01928.1.g00090.1.am.mk, Zpz_sc01928.1.g00120.1.sm.mkhc, Zpz_sc01930.1.g00040.1.sm.mk, Zpz_sc01930.1.g00050.1.sm.mk, Zpz_sc01932.1.g00100.1.sm.mkhc, Zpz_sc01935.1.g00020.1.am.mk, Zpz_sc01937.1.g00150.1.sm.mkhc, Zpz_sc01944.1.g00030.1.sm.mkhc, Zpz_sc01944.1.g00040.1.sm.mk, Zpz_sc01944.1.g00050.1.sm.mkhc, Zpz_sc01945.1.g00010.1.am.mk, Zpz_sc01945.1.g00020.1.sm.mkhc, Zpz_sc01947.1.g00060.1.sm.mkhc, Zpz_sc01948.1.g00010.1.sm.mk, Zpz_sc01948.1.g00090.1.am.mk,
Zpz_sc01951.1.g00040.1.sm.mkhc, Zpz_sc01954.1.g00050.1.sm.mkhc, Zpz_sc01954.1.g00090.1.sm.mkhc, Zpz_sc01955.1.g00010.1.am.mk, Zpz_sc01957.1.g00030.1.sm.mkhc, Zpz_sc01957.1.g00090.1.am.mk, Zpz_sc01957.1.g00100.1.sm.mkhc, Zpz_sc01962.1.g00060.1.sm.mk, Zpz_sc01963.1.g00150.1.sm.mkhc, Zpz_sc01963.1.g00160.1.sm.mkhc, Zpz_sc01964.1.g00020.1.am.mk, Zpz_sc01966.1.g00110.1.am.mk, Zpz_sc01970.1.g00030.1.am.mkhc, Zpz_sc01970.1.g00100.1.am.mk, Zpz_sc01970.1.g00110.1.am.mk, Zpz_sc01972.1.g00080.1.sm.mk, Zpz_sc01972.1.g00090.1.am.mk, Zpz_sc01976.1.g00020.1.am.mkhc, Zpz_sc01977.1.g00050.1.sm.mk, Zpz_sc01979.1.g00070.1.am.mk, Zpz_sc01982.1.g00050.1.sm.mkhc, Zpz_sc01982.1.g00100.1.am.mk, Zpz_sc01983.1.g00050.1.sm.mk, Zpz_sc01986.1.g00070.1.am.mk, Zpz_sc01987.1.g00080.1.sm.mk,
Zpz_sc01987.1.g00100.1.sm.mk, Zpz_sc01988.1.g00050.1.sm.mkhc, Zpz_sc01989.1.g00030.1.es.mkhc, Zpz_sc01990.1.g00020.1.am.mk, Zpz_sc01990.1.g00050.1.sm.mkhc, Zpz_sc01993.1.g00050.1.sm.mkhc, Zpz_sc01994.1.g00060.1.sm.mk, Zpz_sc01996.1.g00130.1.am.mk, Zpz_sc01996.1.g00140.1.am.mk, Zpz_sc02003.1.g00010.1.am.mk, Zpz_sc02003.1.g00120.1.sm.mkhc, Zpz_sc02007.1.g00040.1.sm.mkhc, Zpz_sc02009.1.g00140.1.sm.mk, Zpz_sc02009.1.g00160.1.am.mkhc, Zpz_sc02012.1.g00020.1.sm.mkhc, Zpz_sc02012.1.g00070.1.sm.mkhc, Zpz_sc02012.1.g00110.1.sm.mkhc, Zpz_sc02012.1.g00150.1.sm.mk, Zpz_sc02013.1.g00190.1.sm.mkhc, Zpz_sc02014.1.g00030.1.am.mkhc, Zpz_sc02016.1.g00130.1.sm.mkhc, Zpz_sc02016.1.g00180.1.sm.mkhc, Zpz_sc02016.1.g00190.1.sm.mk, Zpz_sc02018.1.g00030.1.am.mk, Zpz_sc02021.1.g00050.1.sm.mkhc,
Zpz_sc02021.1.g00110.1.am.mk, Zpz_sc02025.1.g00030.1.am.mk, Zpz_sc02026.1.g00070.1.am.mkhc, Zpz_sc02026.1.g00130.1.sm.mkhc, Zpz_sc02028.1.g00050.1.am.mkhc, Zpz_sc02032.1.g00010.1.am.mk, Zpz_sc02033.1.g00040.1.am.mkhc, Zpz_sc02035.1.g00060.1.sm.mkhc, Zpz_sc02036.1.g00050.1.es.mkhc, Zpz_sc02036.1.g00070.1.sm.mkhc, Zpz_sc02036.1.g00120.1.sm.mk, Zpz_sc02037.1.g00010.1.sm.mk, Zpz_sc02037.1.g00090.1.sm.mk, Zpz_sc02040.1.g00070.1.sm.mkhc, Zpz_sc02044.1.g00110.1.sm.mk, Zpz_sc02047.1.g00030.1.sm.mkhc, Zpz_sc02047.1.g00050.1.am.mkhc, Zpz_sc02051.1.g00020.1.am.mkhc, Zpz_sc02054.1.g00050.1.sm.mk, Zpz_sc02054.1.g00060.1.am.mk, Zpz_sc02054.1.g00100.1.sm.mk, Zpz_sc02057.1.g00090.1.sm.mkhc, Zpz_sc02059.1.g00070.1.sm.mkhc, Zpz_sc02059.1.g00080.1.am.mk, Zpz_sc02060.1.g00030.1.sm.mk,
Zpz_sc02060.1.g00060.1.sm.mkhc, Zpz_sc02062.1.g00030.1.am.mk, Zpz_sc02066.1.g00060.1.sm.mk, Zpz_sc02066.1.g00070.1.sm.mkhc, Zpz_sc02067.1.g00030.1.sm.mkhc, Zpz_sc02067.1.g00080.1.sm.mkhc, Zpz_sc02068.1.g00070.1.sm.mkhc, Zpz_sc02071.1.g00040.1.am.mk, Zpz_sc02071.1.g00080.1.am.mkhc, Zpz_sc02072.1.g00100.1.sm.mkhc, Zpz_sc02073.1.g00050.1.am.mk, Zpz_sc02073.1.g00060.1.sm.mkhc, Zpz_sc02073.1.g00080.1.sm.mkhc, Zpz_sc02075.1.g00170.1.sm.mkhc, Zpz_sc02075.1.g00180.1.sm.mk, Zpz_sc02080.1.g00050.1.am.mk, Zpz_sc02083.1.g00040.1.sm.mk, Zpz_sc02083.1.g00080.1.sm.mkhc, Zpz_sc02084.1.g00040.1.sm.mkhc, Zpz_sc02084.1.g00050.1.am.mk, Zpz_sc02088.1.g00080.1.sm.mk, Zpz_sc02088.1.g00100.1.sm.mkhc, Zpz_sc02089.1.g00080.1.sm.mkhc, Zpz_sc02090.1.g00030.1.sm.mkhc, Zpz_sc02090.1.g00040.1.sm.mkhc,
Zpz_sc02091.1.g00010.1.sm.mkhc, Zpz_sc02091.1.g00020.1.am.mk, Zpz_sc02092.1.g00160.1.am.mk, Zpz_sc02094.1.g00020.1.sm.mkhc, Zpz_sc02095.1.g00020.1.am.mk, Zpz_sc02095.1.g00140.1.sm.mkhc, Zpz_sc02098.1.g00020.1.sm.mkhc, Zpz_sc02098.1.g00050.1.am.mkhc, Zpz_sc02100.1.g00060.1.am.mk, Zpz_sc02101.1.g00060.1.am.mk, Zpz_sc02102.1.g00060.1.sm.mkhc, Zpz_sc02102.1.g00070.1.sm.mkhc, Zpz_sc02102.1.g00080.1.am.mk, Zpz_sc02102.1.g00100.1.sm.mkhc, Zpz_sc02102.1.g00130.1.sm.mk, Zpz_sc02102.1.g00140.1.am.mk, Zpz_sc02106.1.g00120.1.sm.mkhc, Zpz_sc02108.1.g00020.1.sm.mkhc, Zpz_sc02108.1.g00030.1.am.mk, Zpz_sc02108.1.g00050.1.am.mkhc, Zpz_sc02108.1.g00060.1.am.mk, Zpz_sc02108.1.g00110.1.sm.mkhc, Zpz_sc02109.1.g00080.1.sm.mkhc, Zpz_sc02111.1.g00100.1.am.mk, Zpz_sc02112.1.g00150.1.sm.mkhc,
Zpz_sc02116.1.g00080.1.sm.mkhc, Zpz_sc02116.1.g00090.1.sm.mk, Zpz_sc02116.1.g00110.1.sm.mk, Zpz_sc02117.1.g00170.1.am.mk, Zpz_sc02118.1.g00020.1.am.mkhc, Zpz_sc02118.1.g00090.1.sm.mkhc, Zpz_sc02118.1.g00160.1.am.mk, Zpz_sc02124.1.g00120.1.am.mkhc, Zpz_sc02125.1.g00010.1.sm.mk, Zpz_sc02125.1.g00020.1.am.mk, Zpz_sc02126.1.g00060.1.sm.mkhc, Zpz_sc02126.1.g00090.1.sm.mk, Zpz_sc02127.1.g00050.1.am.mk, Zpz_sc02131.1.g00100.1.sm.mk, Zpz_sc02131.1.g00120.1.sm.mk, Zpz_sc02132.1.g00100.1.sm.mkhc, Zpz_sc02133.1.g00100.1.sm.mkhc, Zpz_sc02133.1.g00130.1.sm.mk, Zpz_sc02133.1.g00140.1.am.mkhc, Zpz_sc02137.1.g00040.1.sm.mkhc, Zpz_sc02138.1.g00050.1.am.mk, Zpz_sc02138.1.g00060.1.sm.mkhc, Zpz_sc02139.1.g00010.1.am.mk, Zpz_sc02144.1.g00150.1.am.mk, Zpz_sc02144.1.g00160.1.am.mk,
Zpz_sc02144.1.g00170.1.sm.mkhc, Zpz_sc02144.1.g00190.1.am.mk, Zpz_sc02148.1.g00060.1.am.mk, Zpz_sc02148.1.g00070.1.sm.mkhc, Zpz_sc02153.1.g00020.1.sm.mk, Zpz_sc02153.1.g00140.1.sm.mkhc, Zpz_sc02153.1.g00150.1.am.mk, Zpz_sc02155.1.g00160.1.sm.mk, Zpz_sc02156.1.g00010.1.sm.mkhc, Zpz_sc02156.1.g00100.1.am.mk, Zpz_sc02157.1.g00040.1.sm.mkhc, Zpz_sc02159.1.g00010.1.am.mk, Zpz_sc02159.1.g00050.1.sm.mkhc, Zpz_sc02159.1.g00110.1.sm.mk, Zpz_sc02159.1.g00120.1.am.mk, Zpz_sc02159.1.g00130.1.sm.mkhc, Zpz_sc02159.1.g00140.1.am.mk, Zpz_sc02161.1.g00020.1.am.mk, Zpz_sc02166.1.g00080.1.sm.mkhc, Zpz_sc02168.1.g00090.1.sm.mkhc, Zpz_sc02171.1.g00070.1.sm.mk, Zpz_sc02171.1.g00080.1.sm.mk, Zpz_sc02171.1.g00090.1.sm.mk, Zpz_sc02179.1.g00020.1.sm.mkhc, Zpz_sc02181.1.g00070.1.am.mk,
Zpz_sc02182.1.g00010.1.sm.mkhc, Zpz_sc02185.1.g00050.1.sm.mkhc, Zpz_sc02185.1.g00100.1.sm.mkhc, Zpz_sc02186.1.g00040.1.sm.mkhc, Zpz_sc02189.1.g00040.1.sm.mkhc, Zpz_sc02189.1.g00070.1.sm.mkhc, Zpz_sc02190.1.g00040.1.sm.mkhc, Zpz_sc02190.1.g00110.1.sm.mkhc, Zpz_sc02197.1.g00010.1.am.mk, Zpz_sc02197.1.g00020.1.am.mk, Zpz_sc02197.1.g00080.1.sm.mk, Zpz_sc02198.1.g00050.1.am.mk, Zpz_sc02198.1.g00070.1.am.mk, Zpz_sc02201.1.g00050.1.sm.mk, Zpz_sc02202.1.g00040.1.sm.mkhc, Zpz_sc02204.1.g00110.1.sm.mkhc, Zpz_sc02206.1.g00080.1.am.mk, Zpz_sc02206.1.g00100.1.am.mkhc, Zpz_sc02206.1.g00110.1.am.mk, Zpz_sc02207.1.g00040.1.sm.mkhc, Zpz_sc02207.1.g00070.1.am.mk, Zpz_sc02209.1.g00070.1.sm.mkhc, Zpz_sc02210.1.g00020.1.sm.mkhc, Zpz_sc02210.1.g00060.1.sm.mk, Zpz_sc02213.1.g00040.1.sm.mk,
Zpz_sc02214.1.g00030.1.sm.mk, Zpz_sc02218.1.g00100.1.sm.mkhc, Zpz_sc02219.1.g00030.1.sm.mkhc, Zpz_sc02219.1.g00040.1.sm.mkhc, Zpz_sc02223.1.g00060.1.sm.mk, Zpz_sc02224.1.g00050.1.sm.mkhc, Zpz_sc02224.1.g00060.1.sm.mkhc, Zpz_sc02227.1.g00120.1.am.mk, Zpz_sc02228.1.g00090.1.am.mk, Zpz_sc02229.1.g00070.1.sm.mk, Zpz_sc02229.1.g00100.1.am.mk, Zpz_sc02234.1.g00030.1.sm.mkhc, Zpz_sc02235.1.g00030.1.sm.mkhc, Zpz_sc02235.1.g00040.1.am.mk, Zpz_sc02235.1.g00120.1.sm.mkhc, Zpz_sc02237.1.g00040.1.sm.mkhc, Zpz_sc02239.1.g00040.1.am.mk, Zpz_sc02239.1.g00050.1.am.mk, Zpz_sc02239.1.g00060.1.am.mkhc, Zpz_sc02240.1.g00010.1.sm.mk, Zpz_sc02243.1.g00110.1.sm.mkhc, Zpz_sc02245.1.g00020.1.sm.mk, Zpz_sc02245.1.g00100.1.sm.mkhc, Zpz_sc02250.1.g00010.1.sm.mkhc, Zpz_sc02250.1.g00030.1.sm.mkhc,
Zpz_sc02250.1.g00070.1.am.mkhc, Zpz_sc02250.1.g00110.1.sm.mk, Zpz_sc02254.1.g00150.1.am.mk, Zpz_sc02256.1.g00100.1.sm.mkhc, Zpz_sc02258.1.g00010.1.am.mk, Zpz_sc02259.1.g00020.1.sm.mkhc, Zpz_sc02259.1.g00040.1.am.mk, Zpz_sc02259.1.g00130.1.am.mk, Zpz_sc02265.1.g00050.1.am.mk, Zpz_sc02268.1.g00040.1.am.mk, Zpz_sc02268.1.g00050.1.am.mk, Zpz_sc02269.1.g00080.1.am.mk, Zpz_sc02275.1.g00090.1.sm.mkhc, Zpz_sc02276.1.g00040.1.sm.mk, Zpz_sc02278.1.g00030.1.am.mkhc, Zpz_sc02278.1.g00040.1.sm.mkhc, Zpz_sc02281.1.g00020.1.sm.mk, Zpz_sc02281.1.g00080.1.sm.mk, Zpz_sc02281.1.g00090.1.sm.mkhc, Zpz_sc02285.1.g00020.1.sm.mkhc, Zpz_sc02291.1.g00030.1.sm.mkhc, Zpz_sc02301.1.g00030.1.sm.mk, Zpz_sc02304.1.g00050.1.sm.mk, Zpz_sc02306.1.g00080.1.sm.mkhc, Zpz_sc02307.1.g00110.1.sm.mk,
Zpz_sc02307.1.g00120.1.am.mkhc, Zpz_sc02310.1.g00010.1.sm.mkhc, Zpz_sc02310.1.g00040.1.sm.mk, Zpz_sc02312.1.g00100.1.am.mk, Zpz_sc02314.1.g00020.1.sm.mkhc, Zpz_sc02317.1.g00010.1.sm.mkhc, Zpz_sc02317.1.g00070.1.sm.mkhc, Zpz_sc02317.1.g00140.1.am.mk, Zpz_sc02321.1.g00030.1.am.mkhc, Zpz_sc02323.1.g00020.1.am.mk, Zpz_sc02323.1.g00030.1.am.mk, Zpz_sc02324.1.g00070.1.am.mk, Zpz_sc02329.1.g00030.1.am.mk, Zpz_sc02329.1.g00040.1.sm.mkhc, Zpz_sc02331.1.g00010.1.am.mk, Zpz_sc02334.1.g00020.1.sm.mkhc, Zpz_sc02336.1.g00090.1.am.mk, Zpz_sc02336.1.g00100.1.sm.mk, Zpz_sc02336.1.g00110.1.am.mk, Zpz_sc02339.1.g00020.1.am.mk, Zpz_sc02339.1.g00070.1.sm.mkhc, Zpz_sc02339.1.g00110.1.sm.mkhc, Zpz_sc02342.1.g00020.1.sm.mkhc, Zpz_sc02344.1.g00040.1.sm.mkhc, Zpz_sc02346.1.g00120.1.sm.mkhc,
Zpz_sc02347.1.g00020.1.am.mkhc, Zpz_sc02348.1.g00050.1.am.mk, Zpz_sc02349.1.g00080.1.sm.mkhc, Zpz_sc02349.1.g00140.1.sm.mk, Zpz_sc02353.1.g00060.1.sm.mkhc, Zpz_sc02354.1.g00010.1.am.mk, Zpz_sc02354.1.g00020.1.sm.mk, Zpz_sc02356.1.g00010.1.sm.mk, Zpz_sc02356.1.g00020.1.am.mk, Zpz_sc02357.1.g00030.1.sm.mk, Zpz_sc02359.1.g00090.1.am.mk, Zpz_sc02359.1.g00100.1.sm.mkhc, Zpz_sc02361.1.g00030.1.sm.mk, Zpz_sc02361.1.g00050.1.sm.mk, Zpz_sc02361.1.g00060.1.am.mkhc, Zpz_sc02361.1.g00080.1.sm.mk, Zpz_sc02363.1.g00090.1.am.mk, Zpz_sc02363.1.g00100.1.sm.mk, Zpz_sc02364.1.g00010.1.sm.mkhc, Zpz_sc02364.1.g00030.1.am.mk, Zpz_sc02364.1.g00040.1.sm.mk, Zpz_sc02364.1.g00080.1.am.mk, Zpz_sc02366.1.g00110.1.sm.mkhc, Zpz_sc02367.1.g00050.1.am.mk, Zpz_sc02368.1.g00130.1.am.mk,
Zpz_sc02369.1.g00050.1.am.mkhc, Zpz_sc02371.1.g00120.1.sm.mkhc, Zpz_sc02372.1.g00020.1.am.mk, Zpz_sc02372.1.g00030.1.sm.mk, Zpz_sc02372.1.g00080.1.sm.mk, Zpz_sc02373.1.g00030.1.sm.mkhc, Zpz_sc02373.1.g00050.1.sm.mkhc, Zpz_sc02373.1.g00100.1.sm.mkhc, Zpz_sc02375.1.g00040.1.sm.mkhc, Zpz_sc02377.1.g00070.1.am.mk, Zpz_sc02377.1.g00080.1.am.mk, Zpz_sc02378.1.g00040.1.am.mk, Zpz_sc02378.1.g00050.1.am.mk, Zpz_sc02379.1.g00010.1.sm.mkhc, Zpz_sc02379.1.g00060.1.am.mk, Zpz_sc02386.1.g00010.1.sm.mkhc, Zpz_sc02386.1.g00020.1.sm.mkhc, Zpz_sc02388.1.g00090.1.sm.mk, Zpz_sc02391.1.g00100.1.sm.mkhc, Zpz_sc02391.1.g00110.1.sm.mk, Zpz_sc02393.1.g00070.1.sm.mkhc, Zpz_sc02395.1.g00030.1.am.mkhc, Zpz_sc02395.1.g00060.1.am.mk, Zpz_sc02395.1.g00070.1.sm.mkhc, Zpz_sc02395.1.g00090.1.am.mk,
Zpz_sc02395.1.g00100.1.sm.mkhc, Zpz_sc02398.1.g00010.1.am.mk, Zpz_sc02399.1.g00100.1.sm.mk, Zpz_sc02401.1.g00090.1.sm.mkhc, Zpz_sc02402.1.g00040.1.sm.mkhc, Zpz_sc02405.1.g00130.1.sm.mk, Zpz_sc02405.1.g00150.1.sm.mk, Zpz_sc02409.1.g00060.1.am.mk, Zpz_sc02409.1.g00140.1.am.mk, Zpz_sc02409.1.g00150.1.am.mk, Zpz_sc02410.1.g00080.1.sm.mkhc, Zpz_sc02412.1.g00010.1.am.mk, Zpz_sc02412.1.g00020.1.am.mk, Zpz_sc02414.1.g00150.1.sm.mkhc, Zpz_sc02416.1.g00020.1.sm.mkhc, Zpz_sc02416.1.g00070.1.am.mkhc, Zpz_sc02419.1.g00080.1.am.mkhc, Zpz_sc02421.1.g00040.1.sm.mk, Zpz_sc02421.1.g00070.1.am.mk, Zpz_sc02421.1.g00100.1.am.mk, Zpz_sc02421.1.g00110.1.am.mk, Zpz_sc02430.1.g00020.1.sm.mkhc, Zpz_sc02430.1.g00050.1.sm.mk, Zpz_sc02434.1.g00030.1.am.mk, Zpz_sc02434.1.g00060.1.sm.mkhc,
Zpz_sc02438.1.g00070.1.am.mkhc, Zpz_sc02438.1.g00080.1.am.mk, Zpz_sc02440.1.g00010.1.sm.mk, Zpz_sc02442.1.g00150.1.am.mk, Zpz_sc02446.1.g00080.1.sm.mkhc, Zpz_sc02446.1.g00110.1.am.mk, Zpz_sc02447.1.g00100.1.sm.mk, Zpz_sc02448.1.g00060.1.am.mk, Zpz_sc02448.1.g00120.1.am.mk, Zpz_sc02451.1.g00090.1.sm.mkhc, Zpz_sc02452.1.g00020.1.sm.mkhc, Zpz_sc02454.1.g00080.1.sm.mkhc, Zpz_sc02454.1.g00100.1.am.mk, Zpz_sc02457.1.g00080.1.am.mk, Zpz_sc02457.1.g00090.1.am.mk, Zpz_sc02458.1.g00040.1.sm.mkhc, Zpz_sc02458.1.g00070.1.sm.mk, Zpz_sc02458.1.g00090.1.am.mkhc, Zpz_sc02463.1.g00080.1.am.mk, Zpz_sc02463.1.g00140.1.sm.mk, Zpz_sc02463.1.g00150.1.sm.mkhc, Zpz_sc02465.1.g00010.1.am.mk, Zpz_sc02465.1.g00020.1.sm.mkhc, Zpz_sc02465.1.g00080.1.sm.mkhc, Zpz_sc02465.1.g00110.1.sm.mk,
Zpz_sc02466.1.g00050.1.sm.mkhc, Zpz_sc02470.1.g00060.1.am.mkhc, Zpz_sc02471.1.g00020.1.es.mkhc, Zpz_sc02473.1.g00050.1.am.mk, Zpz_sc02473.1.g00060.1.am.mk, Zpz_sc02475.1.g00040.1.am.mk, Zpz_sc02477.1.g00090.1.am.mk, Zpz_sc02481.1.g00080.1.sm.mk, Zpz_sc02481.1.g00120.1.sm.mk, Zpz_sc02482.1.g00040.1.am.mk, Zpz_sc02482.1.g00050.1.sm.mkhc, Zpz_sc02487.1.g00010.1.am.mk, Zpz_sc02487.1.g00110.1.sm.mkhc, Zpz_sc02488.1.g00070.1.am.mk, Zpz_sc02489.1.g00030.1.am.mk, Zpz_sc02489.1.g00080.1.am.mk, Zpz_sc02493.1.g00120.1.sm.mkhc, Zpz_sc02495.1.g00050.1.sm.mkhc, Zpz_sc02495.1.g00070.1.sm.mk, Zpz_sc02496.1.g00040.1.sm.mkhc, Zpz_sc02497.1.g00100.1.am.mk, Zpz_sc02498.1.g00020.1.am.mk, Zpz_sc02498.1.g00140.1.am.mk, Zpz_sc02505.1.g00040.1.am.mkhc, Zpz_sc02505.1.g00090.1.sm.mkhc,
Zpz_sc02506.1.g00050.1.sm.mkhc, Zpz_sc02507.1.g00040.1.sm.mkhc, Zpz_sc02508.1.g00080.1.sm.mk, Zpz_sc02509.1.g00130.1.am.mk, Zpz_sc02515.1.g00070.1.am.mkhc, Zpz_sc02518.1.g00020.1.sm.mkhc, Zpz_sc02522.1.g00040.1.sm.mkhc, Zpz_sc02528.1.g00020.1.sm.mkhc, Zpz_sc02528.1.g00030.1.sm.mkhc, Zpz_sc02528.1.g00100.1.sm.mkhc, Zpz_sc02529.1.g00030.1.am.mk, Zpz_sc02531.1.g00060.1.sm.mkhc, Zpz_sc02531.1.g00080.1.am.mk, Zpz_sc02540.1.g00010.1.am.mk, Zpz_sc02547.1.g00020.1.sm.mkhc, Zpz_sc02550.1.g00010.1.sm.mkhc, Zpz_sc02550.1.g00020.1.sm.mkhc, Zpz_sc02550.1.g00030.1.am.mk, Zpz_sc02556.1.g00030.1.sm.mk, Zpz_sc02557.1.g00060.1.am.mk, Zpz_sc02558.1.g00050.1.sm.mkhc, Zpz_sc02559.1.g00020.1.sm.mk, Zpz_sc02560.1.g00040.1.sm.mkhc, Zpz_sc02562.1.g00060.1.sm.mk, Zpz_sc02563.1.g00010.1.sm.mk,
Zpz_sc02563.1.g00110.1.am.mk, Zpz_sc02563.1.g00120.1.am.mk, Zpz_sc02567.1.g00030.1.sm.mkhc, Zpz_sc02569.1.g00020.1.am.mk, Zpz_sc02569.1.g00040.1.am.mk, Zpz_sc02575.1.g00020.1.sm.mkhc, Zpz_sc02581.1.g00090.1.am.mk, Zpz_sc02583.1.g00060.1.sm.mkhc, Zpz_sc02584.1.g00070.1.sm.mkhc, Zpz_sc02587.1.g00090.1.sm.mk, Zpz_sc02588.1.g00030.1.am.mk, Zpz_sc02588.1.g00040.1.sm.mk, Zpz_sc02590.1.g00030.1.sm.mkhc, Zpz_sc02591.1.g00100.1.sm.mkhc, Zpz_sc02592.1.g00020.1.am.mkhc, Zpz_sc02594.1.g00090.1.sm.mkhc, Zpz_sc02597.1.g00090.1.am.mk, Zpz_sc02598.1.g00060.1.sm.mkhc, Zpz_sc02600.1.g00080.1.sm.mkhc, Zpz_sc02600.1.g00090.1.am.mk, Zpz_sc02606.1.g00070.1.sm.mkhc, Zpz_sc02610.1.g00110.1.sm.mkhc, Zpz_sc02611.1.g00010.1.am.mk, Zpz_sc02611.1.g00100.1.am.mk, Zpz_sc02612.1.g00090.1.am.mk
